Protein modification > hydroxylation > prolyl hydroxylase
Populus trichocarpa, MapMan bin assignment (PLAZA 5.0)

Identifier: 18.9.1
Parent bin: Protein modification > hydroxylation

Genes assigned to this bin (12):
- LOC7465063 (probable prolyl 4-hydroxylase 9)
- LOC18096083 (probable prolyl 4-hydroxylase 3)
- LOC7469094 (probable prolyl 4-hydroxylase 4)
- LOC7485620 (probable prolyl 4-hydroxylase 3)
- LOC18099132 (probable prolyl 4-hydroxylase 10)
- LOC7489921 (prolyl 4-hydroxylase 1)
- LOC7495938 (probable prolyl 4-hydroxylase 7)
- LOC7469623 (probable prolyl 4-hydroxylase 9)
- LOC7482434 (probable prolyl 4-hydroxylase 7)
- LOC18101136 (probable prolyl 4-hydroxylase 9)
- LOC18101055 (probable prolyl 4-hydroxylase 10)
- LOC7482077 (probable prolyl 4-hydroxylase 12)
